Chromatin organisation > post-translational histone modification > histone lysine methylation > JmjC group histone demethylase activities > histone demethylase (PKDM8)
Glycine max, MapMan bin assignment (PLAZA 5.0)

Identifier: 12.3.3.8.5
Parent bin: Chromatin organisation > post-translational histone modification > histone lysine methylation > JmjC group histone demethylase activities

Genes assigned to this bin (4):
- LOC100809650 (lysine-specific demethylase JMJ706)
- LOC100793144 (lysine-specific demethylase JMJ706)
- LOC100798611 (lysine-specific demethylase JMJ706)
- LOC100306287 (JmjC domain-containing protein)
